Organism: Tritonibacter aquimaris. Proteins placed by automatic annotation (unreviewed entries).

Sub-pathway: L-homocysteine from O-succinyl-L-homoserine
Step 1 of 1. Genes: metZ (GG681_12215, A0A844AMA3)
  O-succinyl-L-homoserine + hydrogen sulfide = L-homocysteine + succinate [RHEA:27826]

Sub-pathway: L-homoserine from L-aspartate
Step 1 of 3: aspartate kinase (EC 2.7.2.4). Genes: GG681_12235 (A0A844AYJ3)
  L-aspartate + ATP = 4-phospho-L-aspartate + ADP [RHEA:23776]
Step 2 of 3: aspartate-semialdehyde dehydrogenase (EC 1.2.1.11). Genes: asd (GG681_05605, A0A844AR45)
  L-aspartate 4-semialdehyde + phosphate + NADP(+) = 4-phospho-L-aspartate + NADPH + H(+) [RHEA:24284]

Sub-pathway: L-methionine from L-homocysteine (MetH route)
Step 1 of 1: methionine synthase (EC 2.1.1.13). Genes: metH (GG681_02290, A0A844APQ9)
  (6S)-5-methyl-5,6,7,8-tetrahydrofolate + L-homocysteine = (6S)-5,6,7,8-tetrahydrofolate + L-methionine [RHEA:11172]

Sub-pathway: O-acetyl-L-homoserine from L-homoserine
Step 1 of 1: homoserine O-acetyltransferase (EC 2.3.1.31). Genes: metAA (GG681_01840, A0A844AQS3)
  L-homoserine + acetyl-CoA = O-acetyl-L-homoserine + CoA [RHEA:13701]

Not placed at a step:
Other members. Genes: GG681_08345 (A0A844AXG5)

Pathway: L-methionine biosynthesis via de novo pathway (amino-acid biosynthesis) in Tritonibacter aquimaris.
